Complex: Predicted complex CHAC1-FABP4-L1TD1-RNF6 and others
Organism: Homo sapiens
Complex Portal accession: CPX-10907

Components:
1. SCG5 (Neuroendocrine protein 7B2, UniProt P05408)
2. FABP4 (Fatty acid-binding protein, adipocyte, UniProt P15090)
3. L1TD1 (LINE-1 type transposase domain-containing protein 1, UniProt Q5T7N2)
4. CHAC1 (Glutathione-specific gamma-glutamylcyclotransferase 1, UniProt Q9BUX1)
5. RNF6 (E3 ubiquitin-protein ligase RNF6, UniProt Q9Y252)

hu.MAP: huMAP3_11274.1
Evidence: machine learning method evidence used in automatic assertion (ECO:0008004)